Organism: Oryza sativa ssp. indica
Source: MapMan bin assignment (PLAZA 5.0)

Genes assigned to this bin (5):
OsR498G0305530900.01, OsR498G0306946900.01, OsR498G0408659400.01, OsR498G0408661100.01, OsR498G0816265000.01

MapMan bin: Amino acid metabolism > biosynthesis > glutamate family > glutamate-derived amino acids > gamma-aminobutyrate (GABA) > glutamate decarboxylase
Identifier: 4.1.1.1.3.1
Parent bin: Amino acid metabolism > biosynthesis > glutamate family > glutamate-derived amino acids > gamma-aminobutyrate (GABA)
